357240.5 (emmamglass/ProbioticsAndWomensHealth): Glycerolipid metabolism
Organism: Franconibacter helveticus
9 reactions and 14 genes.
The model file names no subsystems; reactions are grouped by the subsystem or pathway that their identifiers have in BiGG, VMH, KEGG or MetaCyc, so a group may be only a fragment of its pathway.
Gene identifiers with a prefix, such as buo:BRPE64_ACDS20540, appear to be sequence matches in KEGG and can belong to other species.

- Glyceride + H2O <=> Carboxylic acid + H+ + Glycerol in the cytosol. Monoacylglycerol Acylhydrolase (EC 3.1.1.23, 3.1.1.79), encoded by buo:BRPE64_ACDS20540 or tra:Trad_1870.
- Glycerol + NAD <=> NADH + H+ + Glycerone in the cytosol. Glycerol:Nad+ 2-Oxidoreductase (EC 1.1.1.6), encoded by csz:CSSP291_15885 or gei:GEI7407_1144.
- ATP + Glycerone <=> ADP + H+ + Glycerone-phosphate in the cytosol. ATP:glycerone phosphotransferase (EC 2.7.1.29), encoded by kco:BWI95_02905.
- ATP + Glycerol <=> ADP + H+ + Glycerol-3-phosphate in the cytosol. ATP:glycerol 3-phosphotransferase (EC 2.7.1.30), encoded by cyo:CD187_17380 or ccon:AFK62_00985.
- Diglucosyl-diacylglycerol + Phosphatidylglycerol <=> Glycerophosphoglycoglycerolipid + 1,2-Diacyl-sn-glycerol in the cytosol. Phosphatidylglycerol:Membrane-Derived-Oligosaccharide-D-Glucose Glycerophosphotransferase (EC 2.7.8.20), encoded by mamo:A6B35_13510 or emi:Emin_0565.
- ATP + 1,2-Diacyl-sn-glycerol <=> ADP + H+ + 1,2-diacyl-sn-glycerol 3-phosphate in the cytosol. ATP:1,2-diacylglycerol 3-phosphotransferase (EC 2.7.1.107), encoded by pswu:SY83_02380 or esa:ESA_00088.
- UDP-glucose + 1,2-Diacyl-sn-glycerol <=> Glcbeta1->3acyl2Gro + UDP in the cytosol. UDPglucose:1,2-diacylglycerol 3-D-glucosyltransferase (EC 2.4.1.157, 2.4.1.336), encoded by len:LEP3755_30910.
- 2,3-Di-O-acyl-1-O-(6-O-alpha-D-galactosyl-beta-D-galactosyl)-D- glycerol + H2O <=> MGDG + alpha-D-Galactose in the cytosol. Digalactosyl-diacylglycerol galactohydrolase (EC 3.2.1.22), encoded by cmw:AFK63_17760.
- H2O + NAD + D-Glyceraldehyde => NADH + 2 H+ + Glycerate in the cytosol. D-Glyceraldehyde:Nad+ Oxidoreductase (EC 1.2.1.3), encoded by sld:T261_0279.